A KEGG organism pathway
Organism: Treponema vincentii (Prokaryotes > Bacteria > Spirochaetota > Treponema)
The steps and any description are KEGG's general ones. This genome's genes are matched to them by orthology.

Interactions and regulation (reference wiring, genes placed by orthology):
* GWP43_06980 [iscS] activates thiI.

Genes:
* GWP43_06980: cysteine desulfurase [K04487; EC 2.8.1.7]
* mnmA (GWP43_07330): tRNA 2-thiouridine(34) synthase MnmA [K00566; EC 2.8.1.13]
* thiI (GWP43_10335): tRNA 4-thiouridine(8) synthase ThiI [K03151; EC 2.8.1.4]

The pathway described above: Sulfur relay system - Treponema vincentii
KEGG pathway trz04122
Class: Genetic Information Processing > Folding, sorting and degradation
